N(7)-methylguanine-tRNA biosynthesis in Verrucosispora sioxanthis

Class: tRNA modification. Proteins placed by automatic annotation (unreviewed entries).

Member: tRNA (guanine(46)-N(7))-methyltransferase (EC 2.1.1.33). Genes: trmB (ENC19_01185, A0A6M1KNB8)
  guanosine(46) in tRNA + S-adenosyl-L-methionine = N(7)-methylguanosine(46) in tRNA + S-adenosyl-L-homocysteine [RHEA:42708]
